AGORA2 Candidatus Soleaferrea massiliensis AP7: Glycolysis/gluconeogenesis
Organism: Candidatus Soleaferrea massiliensis AP7
26 reactions and 26 genes.

- Ethanol + NAD+ <-> Acetaldehyde + H+ + NADH in the cytosol. alcohol dehydrogenase (ethanol) (EC 1.1.1.1, 1.1.1.71), encoded by BN348_RS00510 or BN348_RS01660. Rhea 25293; KEGG R00754; MetaNetX MNXR95725.
- Acetaldehyde + H2O + NAD+ -> Acetate + 2 H+ + NADH in the cytosol. Aldehyde Dehydrogenase (Acetaldehyde, NAD) (EC 1.2.1.3, 1.2.1.5), encoded by BN348_RS13315. Rhea 25297; KEGG R00710; MetaNetX MNXR95749.
- D-Glycerate 2-phosphate <-> H2O + Phosphoenolpyruvate in the cytosol. Enolase (EC 4.2.1.11), encoded by BN348_RS12405. Rhea 10167; KEGG R00658; MetaNetX MNXR97932.
- ADP + H+ + Phosphoenolpyruvate -> ATP + Pyruvate in the cytosol. Pyruvate Kinase (EC 2.7.1.40), encoded by BN348_RS12235. Rhea 18160; KEGG R00200; MetaNetX MNXR103371.
- L-lactate + NAD+ <-> H+ + NADH + Pyruvate in the cytosol. L-Lactate Dehydrogenase (EC 1.1.1.27), encoded by BN348_RS10625. Rhea 23447; KEGG R00703; MetaNetX MNXR101040.
- ATP + phosphate + Pyruvate -> AMP + H+ + Phosphoenolpyruvate + Diphosphate in the cytosol. Pyruvate,phosphate dikinase. (EC 2.7.9.1), encoded by BN348_RS00485. MetaNetX MNXR4389.
- ATP + D-Fructose 1-phosphate -> ADP + D-Fructose 1,6-bisphosphate + H+ in the cytosol. fructose-1-phosphate kinase (EC 2.7.1.56), encoded by unknown gene and BN348_RS11650. MetaNetX MNXR2301.
- D-Fructose 1,6-bisphosphate <-> Dihydroxyacetone phosphate + Glyceraldehyde 3-phosphate in the cytosol. Fructose-Bisphosphate Aldolase (EC 4.1.2.13), encoded by BN348_RS02900. Rhea 14732; KEGG R01068; MetaNetX MNXR99459.
- Dihydroxyacetone phosphate <-> Glyceraldehyde 3-phosphate in the cytosol. Triose-Phosphate Isomerase (EC 5.3.1.1), encoded by BN348_RS06440. KEGG R01015; MetaNetX MNXR104918.
- Glyceraldehyde 3-phosphate + H2O + NADP+ -> 3-Phospho-D-glycerate + 2 H+ + NADPH in the cytosol. glyceraldehyde-3-phosphate dehydrogenase (NADP+) irreversible, encoded by BN348_RS07840.
- 3-Phospho-D-glycerate + ATP <-> 3-Phospho-D-glyceroyl phosphate + ADP in the cytosol. Phosphoglycerate Kinase (EC 2.7.2.3), encoded by BN348_RS06450. Rhea 14804; KEGG R01512; MetaNetX MNXR102538.
- Glyceraldehyde 3-phosphate + NAD+ + phosphate <-> 3-Phospho-D-glyceroyl phosphate + H+ + NADH in the cytosol. Glyceraldehyde-3-Phosphate Dehydrogenase (EC 1.2.1.12, 1.2.1.59), encoded by BN348_RS02325. Rhea 10303; KEGG R01061; MetaNetX MNXR100040.
- D-Glycerate 2-phosphate <-> 3-Phospho-D-glycerate in the cytosol. Phosphoglycerate Mutase (EC 5.4.2.1, 5.4.2.11, 5.4.2.12), encoded by BN348_RS06435. Rhea 15904; KEGG R01518; MetaNetX MNXR102547.
- D-Fructose 1,6-bisphosphate + H2O -> D-Fructose 6-phosphate + phosphate in the cytosol. Fructose-Bisphosphatase (EC 3.1.3.11), encoded by BN348_RS05750. MetaNetX MNXR99465.
- beta-D-glucose 6-phosphate <-> D-Fructose 6-phosphate in the cytosol. beta-D-Glucose 6-phosphate ketol-isomerase (EC 5.3.1.9), encoded by BN348_RS08555. MetaNetX MNXR82946.
- ATP + D-Fructose 6-phosphate -> ADP + D-Fructose 1,6-bisphosphate + H+ in the cytosol. Phosphofructokinase (EC 2.7.1.11), encoded by BN348_RS05650 or BN348_RS03200 or BN348_RS12220. MetaNetX MNXR102507.
- D-Glucose 6-phosphate <-> D-Fructose 6-phosphate in the cytosol. Glucose-6-Phosphate Isomerase (EC 5.3.1.9), encoded by BN348_RS08555. MetaNetX MNXR102535.
- ATP + D-Glucose 1-phosphate + H+ -> ADP alpha-D-glucoside(2-) + Diphosphate in the cytosol. glucose-1-phosphate adenylyltransferase (EC 2.7.7.27), encoded by BN348_RS05110 and BN348_RS05115. MetaNetX MNXR33815.
- ATP + D-glucose -> ADP + D-Glucose 6-phosphate + H+ in the cytosol. Hexokinase (D-Glucose:ATP) (EC 2.7.1.1, 2.7.1.2), encoded by BN348_RS00675 or BN348_RS03170. Rhea 17828; KEGG R00299; MetaNetX MNXR100612.
- D-Glucose 6-phosphate <-> beta-D-glucose 6-phosphate in the cytosol. alpha-D-Glucose 6-phosphate ketol-isomerase (EC 5.3.1.9), encoded by BN348_RS08555. MetaNetX MNXR69084.
- beta D-Glucose 1-phosphate <-> beta-D-glucose 6-phosphate in the cytosol. phosphoglucomutase (EC 5.4.2.2), encoded by BN348_RS10195. MetaNetX MNXR6562.
- ATP + beta D-glucose -> ADP + beta-D-glucose 6-phosphate + H+ in the cytosol. ATPD-glucose 6-phosphotransferase (EC 2.7.1.1), encoded by BN348_RS00675 or BN348_RS03170. MetaNetX MNXR5673.
- dihydrolipoamide + NAD+ -> H+ + lipoamide + NADH in the cytosol. pyruvate dehydrogenase (dihydrolipoamide dehydrogenase) (EC 1.8.1.4), encoded by BN348_RS12275. MetaNetX MNXR55548.
- GTP + Oxaloacetate -> CO2 + GDP + Phosphoenolpyruvate in the cytosol. Phosphoenolpyruvate Carboxykinase (GTP) (EC 4.1.1.32), encoded by BN348_RS01550. MetaNetX MNXR69652.
- ATP + D-Tagatose 6-phosphate -> ADP + H+ + D-Tagatose 1,6-biphosphate in the cytosol. Phosphofructokinase (EC 2.7.1.11), encoded by (BN348_RS11650 and unknown gene) or (BN348_RS05650 or BN348_RS03200 or BN348_RS12220). MetaNetX MNXR4173.
- D-Glyceraldehyde + H2O + NAD+ <-> D-glycerate + 2 H+ + NADH in the cytosol. D-Glyceraldehyde:NAD+ Oxidoreductase Ec:1.2.1.3, encoded by BN348_RS13315. MetaNetX MNXR2740.

Genes: BN348_RS00510, BN348_RS01660, BN348_RS13315, BN348_RS07840, BN348_RS12405, BN348_RS02900, BN348_RS05750, BN348_RS11650, BN348_RS08555, BN348_RS02325, BN348_RS05110, BN348_RS05115, BN348_RS00675, BN348_RS03170, BN348_RS10625, BN348_RS12275, BN348_RS01550, BN348_RS05650, BN348_RS03200, BN348_RS12220, BN348_RS06450, BN348_RS06435, BN348_RS10195, BN348_RS00485, BN348_RS12235, BN348_RS06440